Pathway: Integrated stress response (ISR) signaling pathway - Actinomyces urogenitalis
KEGG pathway auo04156
Organism: Actinomyces urogenitalis (Prokaryotes > Bacteria > Actinomycetota > Actinomyces)
Projected from a reference pathway through KEGG orthologs, so not all of it need apply to this organism.
Only part of this genome's gene assignments is listed here.
Class: Cellular Processes > Cell growth and death

## Genes
* dnaK (R3I39_03360): molecular chaperone DnaK [K04043]
* groL (R3I39_03525): chaperonin GroEL [K04077; EC 5.6.1.7]
* R3I39_07365: HSP90 family protein [K04079]
